Organism: Halorarum salinum. Proteins placed by automatic annotation (unreviewed entries).

Other members. Genes: HUG12_06255 (A0A7D5Q914)

Pathway: dimethylallyl diphosphate biosynthesis (isoprenoid biosynthesis) in Halorarum salinum.
